One subsystem of EMBL GEMs Gordonia kroppenstedtii DSM 45133 NP8 5, a genome-scale metabolic model of Gordonia kroppenstedtii DSM 45133 NP8 5: 10 reactions and 11 genes.
The model file names no subsystems; reactions are grouped by the subsystem or pathway that their identifiers have in BiGG, VMH, KEGG or MetaCyc, so a group may be only a fragment of its pathway.

1. Phosphoribosylpyrophosphate synthetase, EC 2.7.6.1
   ATP + Alpha-D-Ribose 5-phosphate <-> AMP + H+ + 5-Phospho-alpha-D-ribose 1-diphosphate  (cytosol)
   Genes: WP_026303162.1

2. ATP phosphoribosyltransferase, EC 2.4.2.17
   ATP + 5-Phospho-alpha-D-ribose 1-diphosphate -> Diphosphate + 1-(5-Phosphoribosyl)-ATP  (cytosol)
   Genes: WP_018179322.1

3. Phosphoribosyl-ATP pyrophosphatase, EC 3.6.1.31
   H2O + 1-(5-Phosphoribosyl)-ATP -> H+ + Diphosphate + 1-(5-Phosphoribosyl)-AMP  (cytosol)
   Genes: WP_018179323.1

4. Phosphoribosyl-AMP cyclohydrolase, EC 3.5.4.19
   H2O + 1-(5-Phosphoribosyl)-AMP -> 1-(5-Phosphoribosyl)-5-[(5-phosphoribosylamino)methylideneamino]imidazole-4-carboxamide  (cytosol)
   Genes: WP_018179721.1

5. 1-(5-phosphoribosyl)-5-[(5-phosphoribosylamino)methylideneamino)imidazole-4-carboxamide isomerase, EC 5.3.1.16
   1-(5-Phosphoribosyl)-5-[(5-phosphoribosylamino)methylideneamino]imidazole-4-carboxamide <-> 5-[(5-phospho-1-deoxyribulos-1-ylamino)methylideneamino]-1-(5-phosphoribosyl)imidazole-4-carboxamide  (cytosol)
   Genes: WP_018179718.1

6. Imidazole-glycerol-3-phosphate synthase, EC 4.1.3.-
   L-Glutamine + 5-[(5-phospho-1-deoxyribulos-1-ylamino)methylideneamino]-1-(5-phosphoribosyl)imidazole-4-carboxamide -> 5-Amino-1-(5-Phospho-D-ribosyl)imidazole-4-carboxamide + D-erythro-1-(Imidazol-4-yl)glycerol 3-phosphate + L-Glutamate + H+  (cytosol)
   Genes: WP_018179720.1

7. Imidazoleglycerol-phosphate dehydratase, EC 4.2.1.19
   D-erythro-1-(Imidazol-4-yl)glycerol 3-phosphate -> H2O + 3-(Imidazol-4-yl)-2-oxopropyl phosphate  (cytosol)
   Genes: WP_018179715.1

8. Histidinol-phosphate transaminase, EC 2.6.1.9
   L-Glutamate + 3-(Imidazol-4-yl)-2-oxopropyl phosphate -> 2-Oxoglutarate + L-Histidinol phosphate  (cytosol)
   Genes: WP_018179714.1 or WP_018180106.1 or WP_018180366.1

9. Histidinol-phosphatase, EC 3.1.3.15
   H2O + L-Histidinol phosphate -> L-Histidinol + Phosphate  (cytosol)

10. Histidinol dehydrogenase, EC 1.1.1.23
   H2O + L-Histidinol + 2 NAD+ -> 3 H+ + L-Histidine + 2 NADH  (cytosol)
   Genes: WP_018179713.1

Subsystem: Histidine metabolism